7,8-dihydroneopterin triphosphate biosynthesis in Actinophytocola oryzae

Class: Cofactor biosynthesis. Proteins placed by automatic annotation (unreviewed entries).

Sub-pathway: 7,8-dihydroneopterin triphosphate from GTP
Step 1 of 1: GTP cyclohydrolase I (EC 3.5.4.16). Genes: folE (CLV71_12295, A0A4R7UYT8)
  GTP + H2O = 7,8-dihydroneopterin 3'-triphosphate + formate + H(+) [RHEA:17473]
